Organism: Citrus clementina
Source: MapMan bin assignment (PLAZA 5.0)

VTI-group component (3):
- LOC18039083 (vesicle transport v-SNARE 13)
- LOC18044212 (vesicle transport v-SNARE 12)
- LOC18047297 (vesicle transport v-SNARE 13)

Membrin-group component (1):
- LOC18047199 (membrin-11)

GOS-group component (2):
LOC18048046 LOC18035845

NPSN-group component (2):
- LOC18032181 (novel plant SNARE 13)
- LOC18048133 (novel plant SNARE 11)

Sec20-group component (1):
LOC18033015

MapMan bin: Vesicle trafficking > post-Golgi trafficking > target membrane fusion > membrane fusion complexes > Qb-type SNARE components
Identifier: 22.3.5.1.2
Parent bin: Vesicle trafficking > post-Golgi trafficking > target membrane fusion > membrane fusion complexes
Child terms with annotated genes: Vesicle trafficking > post-Golgi trafficking > target membrane fusion > membrane fusion complexes > Qb-type SNARE components > VTI-group component (3); Vesicle trafficking > post-Golgi trafficking > target membrane fusion > membrane fusion complexes > Qb-type SNARE components > membrin-group component (1); Vesicle trafficking > post-Golgi trafficking > target membrane fusion > membrane fusion complexes > Qb-type SNARE components > GOS-group component (2); Vesicle trafficking > post-Golgi trafficking > target membrane fusion > membrane fusion complexes > Qb-type SNARE components > NPSN-group component (2); Vesicle trafficking > post-Golgi trafficking > target membrane fusion > membrane fusion complexes > Qb-type SNARE components > Sec20-group component (1)
